Peptidoglycan biosynthesis in Mediterraneibacter butyricigenes

Class: Cell wall biogenesis. Proteins placed by automatic annotation (unreviewed entries).

Member: D-alanine--D-alanine ligase (EC 6.3.2.4). Genes: ddl (KGMB01110_18290, A0A391PCI9)
  2 D-alanine + ATP = D-alanyl-D-alanine + ADP + phosphate + H(+) [RHEA:11224]
Member: UDP-N-acetylmuramate dehydrogenase (EC 1.3.1.98). Genes: murB (KGMB01110_18500, A0A391P0I2)
  UDP-N-acetyl-alpha-D-muramate + NADP(+) = UDP-N-acetyl-3-O-(1-carboxyvinyl)-alpha-D-glucosamine + NADPH + H(+) [RHEA:12248]
Member: glutamate racemase (EC 5.1.1.3). Genes: murI (KGMB01110_18430, A0A391P234)
  L-glutamate = D-glutamate [RHEA:12813]
Member: UDP-N-acetylmuramoyl-L-alanine--D-glutamate ligase (EC 6.3.2.9). Genes: murD (KGMB01110_04220, A0A391P1Z8)
  UDP-N-acetyl-alpha-D-muramoyl-L-alanine + D-glutamate + ATP = UDP-N-acetyl-alpha-D-muramoyl-L-alanyl-D-glutamate + ADP + phosphate + H(+) [RHEA:16429]
Member: UDP-N-acetylglucosamine 1-carboxyvinyltransferase (EC 2.5.1.7). Genes: murA2 (KGMB01110_19000, A0A391P0M3)
  phosphoenolpyruvate + UDP-N-acetyl-alpha-D-glucosamine = UDP-N-acetyl-3-O-(1-carboxyvinyl)-alpha-D-glucosamine + phosphate [RHEA:18681]
Member: UDP-N-acetylmuramate--L-alanine ligase (EC 6.3.2.8). Genes: murC (KGMB01110_21150, A0A391PCW5)
  UDP-N-acetyl-alpha-D-muramate + L-alanine + ATP = UDP-N-acetyl-alpha-D-muramoyl-L-alanine + ADP + phosphate + H(+) [RHEA:23372]
Member: UDP-N-acetylmuramoyl-L-alanyl-D-glutamate--2,6-diaminopimelate ligase (EC 6.3.2.13). Genes: murE1 (KGMB01110_07470, A0A391NYR9)
  UDP-N-acetyl-alpha-D-muramoyl-L-alanyl-D-glutamate + meso-2,6-diaminopimelate + ATP = UDP-N-acetyl-alpha-D-muramoyl-L-alanyl-gamma-D-glutamyl-meso-2,6-diaminopimelate + ADP + phosphate + H(+) [RHEA:23676]
Member: peptidoglycan glycosyltransferase (EC 2.4.99.28). Genes: ponA (KGMB01110_05720, A0A391P2C8)
  [GlcNAc-(1->4)-Mur2Ac(oyl-L-Ala-gamma-D-Glu-L-Lys-D-Ala-D-Ala)](n)-di-trans,octa-cis-undecaprenyl diphosphate + beta-D-GlcNAc-(1->4)-Mur2Ac(oyl-L-Ala-gamma-D-Glu-L-Lys-D-Ala-D-Ala)-di-trans,octa-cis-undecaprenyl diphosphate = [GlcNAc-(1->4)-Mur2Ac(oyl-L-Ala-gamma-D-Glu-L-Lys-D-Ala-D-Ala)](n+1)-di-trans,octa-cis-undecaprenyl diphosphate + di-trans,octa-cis-undecaprenyl diphosphate + H(+) [RHEA:23708]
Member: UDP-N-acetylmuramoyl-tripeptide--D-alanyl-D-alanine ligase (EC 6.3.2.10). Genes: murF (KGMB01110_18280, A0A391PKM4)
  D-alanyl-D-alanine + UDP-N-acetyl-alpha-D-muramoyl-L-alanyl-gamma-D-glutamyl-meso-2,6-diaminopimelate + ATP = UDP-N-acetyl-alpha-D-muramoyl-L-alanyl-gamma-D-glutamyl-meso-2,6-diaminopimeloyl-D-alanyl-D-alanine + ADP + phosphate + H(+) [RHEA:28374]
Member: phospho-N-acetylmuramoyl-pentapeptide-transferase (EC 2.7.8.13). Genes: mraY2 (KGMB01110_04230, A0A391NYN5)
  UDP-N-acetyl-alpha-D-muramoyl-L-alanyl-gamma-D-glutamyl-meso-2,6-diaminopimeloyl-D-alanyl-D-alanine + di-trans,octa-cis-undecaprenyl phosphate = di-trans,octa-cis-undecaprenyl diphospho-N-acetyl-alpha-D-muramoyl-L-alanyl-D-glutamyl-meso-2,6-diaminopimeloyl-D-alanyl-D-alanine + UMP [RHEA:28386]
Member: undecaprenyldiphospho-muramoylpentapeptide beta-N-acetylglucosaminyltransferase (EC 2.4.1.227). Genes: murG (KGMB01110_13060, A0A391P1F3)
  di-trans,octa-cis-undecaprenyl diphospho-N-acetyl-alpha-D-muramoyl-L-alanyl-D-glutamyl-meso-2,6-diaminopimeloyl-D-alanyl-D-alanine + UDP-N-acetyl-alpha-D-glucosamine = di-trans,octa-cis-undecaprenyl diphospho-[N-acetyl-alpha-D-glucosaminyl-(1->4)]-N-acetyl-alpha-D-muramoyl-L-alanyl-D-glutamyl-meso-2,6-diaminopimeloyl-D-alanyl-D-alanine + UDP + H(+) [RHEA:31227]
Other members. Genes: dacF (KGMB01110_01540, A0A391P4R3), KGMB01110_01490 (A0A391P813), KGMB01110_02880 (A0A391PH22)
